Organism: Maritalea mobilis. Proteins placed by automatic annotation (unreviewed entries).

Member: dTDP-4-dehydrorhamnose 3,5-epimerase (EC 5.1.3.13). Genes: ATL17_2089 (A0A4R6VKK6)
  dTDP-4-dehydro-6-deoxy-alpha-D-glucose = dTDP-4-dehydro-beta-L-rhamnose [RHEA:16969]

Pathway: dTDP-L-rhamnose biosynthesis (carbohydrate biosynthesis) in Maritalea mobilis.
